Phosphatidylglycerol biosynthesis in Paragonimus heterotremus

Class: Phospholipid metabolism. Proteins placed by automatic annotation (unreviewed entries).

Sub-pathway: phosphatidylglycerol from CDP-diacylglycerol
Step 1 of 2: CDP-diacylglycerol--glycerol-3-phosphate 1-phosphatidyltransferase (EC 2.7.8.5). Genes: PHET_07698 (A0A8J4WG09)
  a CDP-1,2-diacyl-sn-glycerol + sn-glycerol 3-phosphate = a 1,2-diacyl-sn-glycero-3-phospho-(1'-sn-glycero-3'-phosphate) + CMP + H(+) [RHEA:12593]
